EMBL GEMs Paenibacillus stellifer DSM 14472: Histidine metabolism
Organism: Paenibacillus stellifer DSM 14472
12 reactions and 15 genes.
The model file names no subsystems; reactions are grouped by the subsystem or pathway that their identifiers have in BiGG, VMH, KEGG or MetaCyc, so a group may be only a fragment of its pathway.

1. Allantoate amidinohydrolase  reversible (ALLTAHr), EC 3.5.3.4
   Allantoate + H2O ⇌ (-)-Ureidoglycolate + Urea  (cytosol)
   Genes: WP_084064810.1

2. 1-(5-phosphoribosyl)-5-[(5-phosphoribosylamino)methylideneamino)imidazole-4-carboxamide isomerase (PRMICI), EC 5.3.1.16
   1-(5-Phosphoribosyl)-5-[(5-phosphoribosylamino)methylideneamino]imidazole-4-carboxamide ⇌ 5-[(5-phospho-1-deoxyribulos-1-ylamino)methylideneamino]-1-(5-phosphoribosyl)imidazole-4-carboxamide  (cytosol)
   Genes: WP_038692980.1

3. Imidazole-glycerol-3-phosphate synthase (IG3PS), EC 4.1.3.-
   L-Glutamine + 5-[(5-phospho-1-deoxyribulos-1-ylamino)methylideneamino]-1-(5-phosphoribosyl)imidazole-4-carboxamide → 5-Amino-1-(5-Phospho-D-ribosyl)imidazole-4-carboxamide + D-erythro-1-(Imidazol-4-yl)glycerol 3-phosphate + L-Glutamate + H+  (cytosol)
   Genes: WP_038692979.1 or WP_038692981.1 or (WP_038692979.1 and WP_038692981.1)

4. Histidinol-phosphate transaminase (HSTPT), EC 2.6.1.9
   L-Glutamate + 3-(Imidazol-4-yl)-2-oxopropyl phosphate → 2-Oxoglutarate + L-Histidinol phosphate  (cytosol)
   Genes: WP_038695926.1

5. Histidinol-phosphatase (HISTP), EC 3.1.3.15
   H2O + L-Histidinol phosphate → L-Histidinol + Phosphate  (cytosol)
   Genes: WP_038692983.1 or WP_038693480.1

6. Histidinol dehydrogenase (HISTD), EC 1.1.1.23
   H2O + L-Histidinol + 2 NAD+ → 3 H+ + L-Histidine + 2 NADH  (cytosol)
   Genes: WP_038692977.1

7. Histidase r (HISDr), EC 4.3.1.3
   L-Histidine → Ammonium + Urocanate  (cytosol)
   Genes: WP_052098435.1

8. Urocanase (URCN), EC 4.2.1.49
   H2O + Urocanate → 4-Imidazolone-5-propanoate  (cytosol)
   Genes: WP_038700852.1

9. Imidazolonepropionase (IZPN), EC 3.5.2.7
   H2O + 4-Imidazolone-5-propanoate → H+ + N-Formimidoyl-L-glutamate  (cytosol)
   Genes: WP_038695928.1

10. Phosphoribosylpyrophosphate synthetase (PRPPS), EC 2.7.6.1
   ATP + Alpha-D-Ribose 5-phosphate ⇌ AMP + H+ + 5-Phospho-alpha-D-ribose 1-diphosphate  (cytosol)
   Genes: WP_038692838.1 or WP_038692984.1

11. ATP phosphoribosyltransferase (ATPPRT), EC 2.4.2.17
   ATP + 5-Phospho-alpha-D-ribose 1-diphosphate → Diphosphate + 1-(5-Phosphoribosyl)-ATP  (cytosol)
   Genes: WP_038692976.1

12. Phosphoribosyl-ATP pyrophosphatase (PRATPP), EC 3.6.1.31
   H2O + 1-(5-Phosphoribosyl)-ATP → H+ + Diphosphate + 1-(5-Phosphoribosyl)-AMP  (cytosol)
   Genes: WP_038692982.1

Genes: WP_084064810.1, WP_038692976.1, WP_052098435.1, WP_038692977.1, WP_038692983.1, WP_038693480.1, WP_038695926.1, WP_038692979.1, WP_038692981.1, WP_038695928.1, WP_038692982.1, WP_038692980.1, WP_038692838.1, WP_038692984.1, WP_038700852.1